SapurV1A.2126s0010 targets
Salix purpurea, PlantRegMap

Method: promoter scan with the factor's binding motif, no further support

Genes with the motif in their promoter (464):
SapurV1A.0001s0050, SapurV1A.0001s1770, SapurV1A.0001s1780, SapurV1A.0001s1840, SapurV1A.0001s2100, SapurV1A.0001s2390, SapurV1A.0002s0200, SapurV1A.0003s0860, SapurV1A.0004s0650, SapurV1A.0006s0130, SapurV1A.0006s0420, SapurV1A.0006s0780, SapurV1A.0007s0660, SapurV1A.0007s0690, SapurV1A.0007s0710, SapurV1A.0007s1230, SapurV1A.0008s0040, SapurV1A.0008s0400, SapurV1A.0008s0870, SapurV1A.0009s0390, SapurV1A.0009s0520, SapurV1A.0009s0570, SapurV1A.0009s1060, SapurV1A.0012s0850, SapurV1A.0013s0130,
SapurV1A.0013s0410, SapurV1A.0013s0830, SapurV1A.0014s0260, SapurV1A.0015s0870, SapurV1A.0016s0180, SapurV1A.0017s0110, SapurV1A.0017s0120, SapurV1A.0017s0640, SapurV1A.0019s0830, SapurV1A.0020s0410, SapurV1A.0022s0680, SapurV1A.0023s0410, SapurV1A.0025s0140, SapurV1A.0027s0780, SapurV1A.0028s0700, SapurV1A.0031s0510, SapurV1A.0032s0130, SapurV1A.0032s0300, SapurV1A.0033s0710, SapurV1A.0034s0540, SapurV1A.0035s0910, SapurV1A.0036s0510, SapurV1A.0036s0740, SapurV1A.0038s0030, SapurV1A.0038s0780,
SapurV1A.0040s0170, SapurV1A.0041s0460, SapurV1A.0041s0470, SapurV1A.0041s0870, SapurV1A.0042s0250, SapurV1A.0044s0220, SapurV1A.0049s0090, SapurV1A.0050s0250, SapurV1A.0051s0500, SapurV1A.0052s0510, SapurV1A.0053s0610, SapurV1A.0056s0060, SapurV1A.0057s0420, SapurV1A.0057s0580, SapurV1A.0061s0260, SapurV1A.0061s0520, SapurV1A.0064s0470, SapurV1A.0066s0460, SapurV1A.0066s0570, SapurV1A.0066s0590, SapurV1A.0066s0600, SapurV1A.0068s0820, SapurV1A.0070s0510, SapurV1A.0071s0040, SapurV1A.0071s0050,
SapurV1A.0071s0080, SapurV1A.0072s0520, SapurV1A.0074s0370, SapurV1A.0075s0180, SapurV1A.0077s0010, SapurV1A.0077s0430, SapurV1A.0078s0070, SapurV1A.0079s0010, SapurV1A.0081s0160, SapurV1A.0081s0170, SapurV1A.0082s0260, SapurV1A.0085s0230, SapurV1A.0085s0280, SapurV1A.0085s0560, SapurV1A.0086s0220, SapurV1A.0086s0510, SapurV1A.0092s0630, SapurV1A.0093s0030, SapurV1A.0094s0520, SapurV1A.0095s0190, SapurV1A.0095s0200, SapurV1A.0095s0210, SapurV1A.0095s0230, SapurV1A.0096s0200, SapurV1A.0098s0250,
SapurV1A.0101s0300, SapurV1A.0102s0180, SapurV1A.0105s0220, SapurV1A.0108s0030, SapurV1A.0108s0090, SapurV1A.0120s0190, SapurV1A.0123s0180, SapurV1A.0124s0060, SapurV1A.0124s0220, SapurV1A.0129s0010, SapurV1A.0130s0210, SapurV1A.0130s0270, SapurV1A.0132s0120, SapurV1A.0132s0140, SapurV1A.0136s0130, SapurV1A.0138s0090, SapurV1A.0139s0120, SapurV1A.0140s0460, SapurV1A.0141s0300, SapurV1A.0149s0520, SapurV1A.0159s0210, SapurV1A.0159s0330, SapurV1A.0159s0360, SapurV1A.0160s0260, SapurV1A.0166s0340,
SapurV1A.0166s0370, SapurV1A.0171s0390, SapurV1A.0173s0220, SapurV1A.0175s0020, SapurV1A.0181s0140, SapurV1A.0182s0170, SapurV1A.0184s0040, SapurV1A.0186s0240, SapurV1A.0188s0410, SapurV1A.0189s0100, SapurV1A.0190s0210, SapurV1A.0191s0130, SapurV1A.0198s0410, SapurV1A.0199s0030, SapurV1A.0212s0200, SapurV1A.0214s0370, SapurV1A.0215s0230, SapurV1A.0216s0030, SapurV1A.0216s0060, SapurV1A.0219s0140, SapurV1A.0220s0040, SapurV1A.0220s0370, SapurV1A.0226s0360, SapurV1A.0231s0140, SapurV1A.0237s0140,
SapurV1A.0248s0090, SapurV1A.0252s0410, SapurV1A.0257s0040, SapurV1A.0261s0120, SapurV1A.0263s0090, SapurV1A.0266s0360, SapurV1A.0267s0050, SapurV1A.0267s0410, SapurV1A.0268s0360, SapurV1A.0271s0150, SapurV1A.0272s0330, SapurV1A.0280s0030, SapurV1A.0280s0190, SapurV1A.0283s0180, SapurV1A.0287s0140, SapurV1A.0294s0210, SapurV1A.0295s0160, SapurV1A.0295s0170, SapurV1A.0303s0080, SapurV1A.0308s0210, SapurV1A.0309s0240, SapurV1A.0312s0190, SapurV1A.0312s0260, SapurV1A.0314s0250, SapurV1A.0315s0110,
SapurV1A.0315s0140, SapurV1A.0316s0300, SapurV1A.0316s0310, SapurV1A.0321s0010, SapurV1A.0321s0050, SapurV1A.0324s0240, SapurV1A.0330s0190, SapurV1A.0335s0080, SapurV1A.0344s0280, SapurV1A.0345s0090, SapurV1A.0354s0110, SapurV1A.0356s0140, SapurV1A.0357s0010, SapurV1A.0359s0380, SapurV1A.0367s0340, SapurV1A.0373s0070, SapurV1A.0374s0090, SapurV1A.0374s0100, SapurV1A.0374s0270, SapurV1A.0382s0290, SapurV1A.0383s0120, SapurV1A.0383s0130, SapurV1A.0385s0130, SapurV1A.0390s0230, SapurV1A.0390s0270,
SapurV1A.0392s0170, SapurV1A.0393s0200, SapurV1A.0394s0190, SapurV1A.0396s0040, SapurV1A.0400s0260, SapurV1A.0400s0270, SapurV1A.0413s0120, SapurV1A.0417s0190, SapurV1A.0418s0350, SapurV1A.0425s0270, SapurV1A.0429s0150, SapurV1A.0433s0250, SapurV1A.0434s0010, SapurV1A.0442s0060, SapurV1A.0447s0040, SapurV1A.0447s0060, SapurV1A.0453s0110, SapurV1A.0468s0240, SapurV1A.0472s0210, SapurV1A.0472s0220, SapurV1A.0477s0170, SapurV1A.0478s0050, SapurV1A.0486s0240, SapurV1A.0489s0030, SapurV1A.0490s0250,
SapurV1A.0498s0300, SapurV1A.0500s0250, SapurV1A.0508s0100, SapurV1A.0511s0180, SapurV1A.0527s0250, SapurV1A.0538s0090, SapurV1A.0545s0080, SapurV1A.0553s0030, SapurV1A.0554s0030, SapurV1A.0557s0310, SapurV1A.0559s0350, SapurV1A.0566s0210, SapurV1A.0569s0140, SapurV1A.0569s0160, SapurV1A.0574s0180, SapurV1A.0575s0030, SapurV1A.0576s0030, SapurV1A.0579s0150, SapurV1A.0588s0140, SapurV1A.0593s0090, SapurV1A.0593s0160, SapurV1A.0593s0210, SapurV1A.0594s0040, SapurV1A.0595s0100, SapurV1A.0597s0090,
SapurV1A.0597s0100, SapurV1A.0597s0150, SapurV1A.0604s0070, SapurV1A.0607s0270, SapurV1A.0611s0060, SapurV1A.0612s0110, SapurV1A.0626s0220, SapurV1A.0629s0020, SapurV1A.0633s0170, SapurV1A.0637s0020, SapurV1A.0641s0100, SapurV1A.0651s0070, SapurV1A.0655s0060, SapurV1A.0655s0120, SapurV1A.0657s0060, SapurV1A.0657s0070, SapurV1A.0657s0090, SapurV1A.0661s0160, SapurV1A.0667s0020, SapurV1A.0678s0070, SapurV1A.0678s0120, SapurV1A.0678s0140, SapurV1A.0686s0020, SapurV1A.0686s0110, SapurV1A.0689s0090,
SapurV1A.0697s0080, SapurV1A.0699s0080, SapurV1A.0701s0140, SapurV1A.0703s0030, SapurV1A.0706s0120, SapurV1A.0708s0170, SapurV1A.0722s0110, SapurV1A.0740s0030, SapurV1A.0742s0130, SapurV1A.0750s0120, SapurV1A.0757s0150, SapurV1A.0761s0070, SapurV1A.0771s0060, SapurV1A.0772s0070, SapurV1A.0777s0110, SapurV1A.0798s0010, SapurV1A.0804s0020, SapurV1A.0808s0130, SapurV1A.0809s0100, SapurV1A.0810s0090, SapurV1A.0818s0080, SapurV1A.0838s0030, SapurV1A.0839s0120, SapurV1A.0842s0170, SapurV1A.0861s0040,
SapurV1A.0864s0090, SapurV1A.0871s0040, SapurV1A.0878s0030, SapurV1A.0879s0090, SapurV1A.0880s0020, SapurV1A.0881s0010, SapurV1A.0886s0050, SapurV1A.0896s0120, SapurV1A.0898s0070, SapurV1A.0902s0080, SapurV1A.0919s0130, SapurV1A.0939s0050, SapurV1A.0947s0080, SapurV1A.0947s0100, SapurV1A.0952s0080, SapurV1A.0958s0100, SapurV1A.0964s0020, SapurV1A.0971s0100, SapurV1A.0973s0010, SapurV1A.0974s0050, SapurV1A.0975s0070, SapurV1A.0976s0010, SapurV1A.0976s0160, SapurV1A.0989s0040, SapurV1A.1016s0100,
SapurV1A.1016s0110, SapurV1A.1018s0020, SapurV1A.1032s0040, SapurV1A.1044s0020, SapurV1A.1044s0100, SapurV1A.1050s0020, SapurV1A.1050s0050, SapurV1A.1082s0020, SapurV1A.1083s0150, SapurV1A.1096s0140, SapurV1A.1099s0090, SapurV1A.1110s0060, SapurV1A.1135s0040, SapurV1A.1135s0060, SapurV1A.1135s0070, SapurV1A.1159s0040, SapurV1A.1160s0110, SapurV1A.1162s0010, SapurV1A.1162s0020, SapurV1A.1176s0140, SapurV1A.1186s0040, SapurV1A.1186s0050, SapurV1A.1186s0080, SapurV1A.1193s0020, SapurV1A.1195s0110,
SapurV1A.1209s0020, SapurV1A.1230s0010, SapurV1A.1241s0160, SapurV1A.1245s0040, SapurV1A.1249s0090, SapurV1A.1267s0040, SapurV1A.1286s0050, SapurV1A.1290s0120, SapurV1A.1292s0040, SapurV1A.1301s0020, SapurV1A.1309s0050, SapurV1A.1334s0080, SapurV1A.1355s0130, SapurV1A.1365s0070, SapurV1A.1366s0010, SapurV1A.1370s0080, SapurV1A.1388s0050, SapurV1A.1391s0050, SapurV1A.1412s0100, SapurV1A.1412s0110, SapurV1A.1419s0010, SapurV1A.1423s0020, SapurV1A.1426s0010, SapurV1A.1427s0030, SapurV1A.1440s0080,
SapurV1A.1446s0050, SapurV1A.1461s0070, SapurV1A.1464s0070, SapurV1A.1480s0080, SapurV1A.1532s0050, SapurV1A.1538s0010, SapurV1A.1544s0090, SapurV1A.1549s0040, SapurV1A.1568s0080, SapurV1A.1573s0030, SapurV1A.1574s0020, SapurV1A.1613s0020, SapurV1A.1613s0030, SapurV1A.1655s0010, SapurV1A.1711s0030, SapurV1A.1730s0050, SapurV1A.1773s0030, SapurV1A.1773s0040, SapurV1A.1776s0030, SapurV1A.1795s0050, SapurV1A.1818s0040, SapurV1A.1835s0020, SapurV1A.1899s0010, SapurV1A.1900s0020, SapurV1A.1948s0020,
SapurV1A.1972s0030, SapurV1A.1991s0010, SapurV1A.1991s0020, SapurV1A.1991s0030, SapurV1A.2057s0040, SapurV1A.2182s0010, SapurV1A.2186s0030, SapurV1A.2234s0030, SapurV1A.2240s0040, SapurV1A.2278s0020, SapurV1A.2278s0030, SapurV1A.2284s0010, SapurV1A.2290s0020, SapurV1A.2292s0030, SapurV1A.2303s0010, SapurV1A.2334s0020, SapurV1A.2345s0010, SapurV1A.2349s0040, SapurV1A.2360s0020, SapurV1A.2368s0060, SapurV1A.2391s0010, SapurV1A.2423s0010, SapurV1A.2443s0010, SapurV1A.2447s0010, SapurV1A.2535s0020,
SapurV1A.2609s0010, SapurV1A.2648s0030, SapurV1A.2649s0020, SapurV1A.2833s0030, SapurV1A.2952s0030, SapurV1A.3068s0020, SapurV1A.3190s0010, SapurV1A.3209s0020, SapurV1A.3211s0010, SapurV1A.3326s0010, SapurV1A.3400s0020, SapurV1A.3480s0020, SapurV1A.3506s0010, SapurV1A.3626s0010, SapurV1A.3749s0020, SapurV1A.3771s0010, SapurV1A.4225s0010, SapurV1A.4381s0020, SapurV1A.4461s0010, SapurV1A.4511s0010, SapurV1A.4606s0010, SapurV1A.4741s0010, SapurV1A.4870s0010, SapurV1A.4902s0010, SapurV1A.5107s0020,
SapurV1A.5191s0010, SapurV1A.5204s0010, SapurV1A.5256s0010, SapurV1A.5312s0010, SapurV1A.5351s0010, SapurV1A.5356s0010, SapurV1A.5588s0020, SapurV1A.5761s0010, SapurV1A.6335s0010, SapurV1A.7634s0010, SapurV1A.8224s0010, SapurV1A.8642s0010, SapurV1A.9120s0010, SapurV1A.9202s0010
